Organism: Manacus vitellinus. Proteins placed by automatic annotation (unreviewed entries).

Sub-pathway: myo-inositol from D-glucose 6-phosphate
Step 2 of 2: inositol-phosphate phosphatase (EC 3.1.3.25). Genes: N305_03507 (A0A093Q014)
  a myo-inositol phosphate + H2O = myo-inositol + phosphate [RHEA:24056]
Step 2 of 2: inositol-phosphate phosphatase (EC 3.1.3.25); D-galactose 1-phosphate phosphatase (EC 3.1.3.94). Genes: N305_04331 (A0A093PQK2)
  a myo-inositol phosphate + H2O = myo-inositol + phosphate [RHEA:24056]
  alpha-D-galactose 1-phosphate + H2O = D-galactose + phosphate [RHEA:29315]
  1D-myo-inositol 5-phosphate + H2O = myo-inositol + phosphate [RHEA:44156]
  1D-myo-inositol 3-phosphate + H2O = myo-inositol + phosphate [RHEA:30739]
  1D-myo-inositol 1-phosphate + H2O = myo-inositol + phosphate [RHEA:27670]
  adenosine 2'-phosphate + H2O = adenosine + phosphate [RHEA:37343]
  1D-myo-inositol 2-phosphate + H2O = myo-inositol + phosphate [RHEA:44152]
  1D-myo-inositol 4-phosphate + H2O = myo-inositol + phosphate [RHEA:30735]
  1D-myo-inositol 6-phosphate + H2O = myo-inositol + phosphate [RHEA:44160]
  alpha-D-glucose 1-phosphate + H2O = D-glucose + phosphate [RHEA:19933]
  glycerol 2-phosphate + H2O = glycerol + phosphate [RHEA:13105]
  scyllo-inositol 1-phosphate + H2O = scyllo-inositol + phosphate [RHEA:82131]
  D-glucose 6-phosphate + H2O = D-glucose + phosphate [RHEA:16689]
  beta-D-fructose 1-phosphate + H2O = D-fructose + phosphate [RHEA:35603]

Pathway: myo-inositol biosynthesis (polyol metabolism) in Manacus vitellinus.
